brassinosteroid biosynthesis II

Organism: Humulus lupulus
Source: HopCyc enzyme list, placed on PMN pathways by enzyme name (computationally predicted pathway/genome database)

Steps:
1. campesterol => campest-4-en-3β-ol (EC 5.3.3.1; RXN-709)
   no enzyme is linked to this step in the database
2. campest-4-en-3β-ol + NAD+ => campest-4-en-3-one + NADH + H+ (EC 1.1.1.357; RXN-710)
   no enzyme is linked to this step in the database
3. H+ + campest-4-en-3-one + dioxygen + NADPH => (22α)-hydroxy-campest-4-en-3-one + H2O + NADP+ (EC 1.14.13; RXN-4231)
   enzyme: campest-4-en-3-one hydroxylase, encoded by 007012F.G5, 003401F.G32, 001237F.G2, 000000F.G208
4. H+ + campesterol + dioxygen + NADPH => (22α)-hydroxy-campesterol + H2O + NADP+ (EC 1.14.13; RXN-4225)
   enzyme: campesterol,NADPH:oxygen oxidoreductase, encoded by 007012F.G5, 003401F.G32, 001237F.G2, 000000F.G208
5. (22α)-hydroxy-campesterol + an oxidized electron carrier => (22α)-hydroxy-campest-4-en-3-one + a reduced two electron carrier (EC 1.1.99; RXN-4226)
   no enzyme is linked to this step in the database
6. H+ + (22α)-hydroxy-campest-4-en-3-one + NADPH => (22S,24R)-22-hydroxy-5α-ergostan-3-one + NADP+ (EC 1.3.1; RXN-4229)
   no enzyme is linked to this step in the database
   follows step 3
7. H+ + campest-4-en-3-one + NADPH => (5α)-campestan-3-one + NADP+ (EC 1.3.1; RXN-711)
   no enzyme is linked to this step in the database
   follows step 2
8. H+ + (5α)-campestan-3-one + dioxygen + NADPH => (22S,24R)-22-hydroxy-5α-ergostan-3-one + H2O + NADP+ (EC 1.14.13; RXN-4230)
   no enzyme is linked to this step in the database
9. (22S,24R)-22-hydroxy-5α-ergostan-3-one + a reduced two electron carrier => 6-deoxocathasterone + an oxidized electron carrier (EC 1.1; RXN-4228)
   no enzyme is linked to this step in the database
   follows step 6
10. (5α)-campestan-3-one + a reduced two electron carrier => campestanol + an oxidized electron carrier (EC 1.1; RXN-712)
   no enzyme is linked to this step in the database
   follows step 7
11. H+ + campestanol + dioxygen + NADPH => 6-deoxocathasterone + H2O + NADP+ (EC 1.14.13; RXN-773)
   enzyme: campestanol hydroxylase, encoded by 007012F.G5, 003401F.G32, 001237F.G2, 000000F.G208
12. 6-deoxocathasterone + dioxygen + a reduced two electron carrier => 6-deoxoteasterone + H2O + an oxidized electron carrier (EC 1.14.99; RXN-774)
   enzyme: 6-deoxocathasterone hydroxylase, encoded by 002642F.G21, 000985F.G30
   follows step 9
13. 6-deoxoteasterone + an oxidized electron carrier => 3-dehydro-6-deoxoteasterone + a reduced two electron carrier (EC 1.1; RXN-775)
   no enzyme is linked to this step in the database
14. (22S,24R)-22-hydroxy-5α-ergostan-3-one + dioxygen + NADPH + H+ => 3-dehydro-6-deoxoteasterone + NADP+ + H2O (EC 1.14.13.112; RXN-11101)
   enzyme: (22S)-22-hydroxy-5alpha-campestan-3-one C-23 hydroxylase, encoded by 000333F.G12, 002134F.G14, 005854F.G3, 002977F.G3, 004502F.G7, 005757F.G3, 004127F.G7, 001728F.G16, 003905F.G12, 001756F.G11, 002941F.G8, 000562F.G63, 001660F.G21, 001804F.G5, 002799F.G17, 002134F.G15, 006412F.G4, 001955F.G22, 001616F.G14, 000662F.G15, 004692F.G11, 002694F.G8, 000095F.G52, 003794F.G10, 003905F.G11
   follows step 6
15. H+ + (22α)-hydroxy-campest-4-en-3-one + NADPH + dioxygen => (22R,23R)-22,23-dihydroxy-campest-4-en-3-one + NADP+ + H2O (EC 1.14.13; RXN-11530)
   enzyme: (22S)-22-hydroxy-campest-4-en-3-one C-23 hydroxylase, encoded by 000333F.G12, 002134F.G14, 005854F.G3, 002977F.G3, 004502F.G7, 005757F.G3, 004127F.G7, 001728F.G16, 003905F.G12, 001756F.G11, 002941F.G8, 000562F.G63, 001660F.G21, 001804F.G5, 002799F.G17, 002134F.G15, 006412F.G4, 001955F.G22, 001616F.G14, 000662F.G15, 004692F.G11, 002694F.G8, 000095F.G52, 003794F.G10, 003905F.G11
   follows step 5
16. H+ + (22α)-hydroxy-campesterol + NADPH + dioxygen => (22R,23R)-22,23-dihydroxycampesterol + NADP+ + H2O (EC 1.14.13; RXN-11529)
   enzyme: (22S)-22-hydroxy-campesterol C-23 hydroxylase, encoded by 000333F.G12, 002134F.G14, 005854F.G3, 002977F.G3, 004502F.G7, 005757F.G3, 004127F.G7, 001728F.G16, 003905F.G12, 001756F.G11, 002941F.G8, 000562F.G63, 001660F.G21, 001804F.G5, 002799F.G17, 002134F.G15, 006412F.G4, 001955F.G22, 001616F.G14, 000662F.G15, 004692F.G11, 002694F.G8, 000095F.G52, 003794F.G10, 003905F.G11
   follows step 4
17. (22R,23R)-22,23-dihydroxycampesterol + an oxidized electron carrier => (22R,23R)-22,23-dihydroxy-campest-4-en-3-one + a reduced two electron carrier (EC 1.1.99; RXN-11533)
   no enzyme is linked to this step in the database
18. (22R,23R)-22,23-dihydroxy-campest-4-en-3-one + a reduced two electron carrier => 3-dehydro-6-deoxoteasterone + an oxidized electron carrier (EC 1.1; RXN-11534)
   no enzyme is linked to this step in the database
   follows step 15
19. 3-dehydro-6-deoxoteasterone + a reduced two electron carrier => 6-deoxotyphasterol + an oxidized electron carrier (EC 1.1; RXN-776)
   no enzyme is linked to this step in the database
   follows step 14, 13
20. a reduced two electron carrier + (22S,24R)-22-hydroxy-5α-ergostan-3-one => 3-epi-6-deoxocathasterone + an oxidized electron carrier (EC 1.1.99; RXN-11532)
   no enzyme is linked to this step in the database
   follows step 6
21. H+ + 3-epi-6-deoxocathasterone + NADPH + dioxygen => 6-deoxotyphasterol + NADP+ + H2O (EC 1.14.13; RXN-11531)
   enzyme: 3-epi-6-deoxocathasterone C-23 hydroxylase, encoded by 000333F.G12, 002134F.G14, 005854F.G3, 002977F.G3, 004502F.G7, 005757F.G3, 004127F.G7, 001728F.G16, 003905F.G12, 001756F.G11, 002941F.G8, 000562F.G63, 001660F.G21, 001804F.G5, 002799F.G17, 002134F.G15, 006412F.G4, 001955F.G22, 001616F.G14, 000662F.G15, 004692F.G11, 002694F.G8, 000095F.G52, 003794F.G10, 003905F.G11

Genes (31): 007012F.G5, 003401F.G32, 001237F.G2, 000000F.G208, 002642F.G21, 000985F.G30, 000333F.G12, 002134F.G14, 005854F.G3, 002977F.G3, 004502F.G7, 005757F.G3, 004127F.G7, 001728F.G16, 003905F.G12, 001756F.G11, 002941F.G8, 000562F.G63, 001660F.G21, 001804F.G5, 002799F.G17, 002134F.G15, 006412F.G4, 001955F.G22, 001616F.G14, 000662F.G15, 004692F.G11, 002694F.G8, 000095F.G52, 003794F.G10, 003905F.G11

Identifier: PWY-2582
Synonyms: brassinosteroid biosynthesis - C-22 oxidation branch
Pathway class: Brassinosteroid Biosynthesis
Part of: superpathway of C28 brassinosteroid biosynthesis
Linked pathways: 6-deoxotyphasterol -> brassinosteroid biosynthesis I
Evidence in the reference record: experimental
References: PMID 10377996, 12376657, 17138693

Summary (from the reference record of this pathway):
Brassinosteroids are steroidal hormones that regulate the growth and development of plants. Brassinosteroids are C27, C28 and C29 steroids depending on their C-24 alkyl substituents. More than 50 free, naturally occurring brassinosteroids have been identified in plants, of which brassinolide (BL) is the most biologically active C28, and together with its C28 congeners, is distributed widely in the plant kingdom [PMID 15012241]. The biosynthesis pathway of brassinolide was initially elucidated using cultured Catharanthus roseus cells. Extensive metabolic studies suggested parallel-branched brassinolide pathways, namely the early and late C-6 oxidation pathways [PMID 14502988]. It has been proposed that the late C-6 oxidation pathway plays a predominant role in the light, whereas the early C-6 oxidation pathway is dominant in the dark (see brassinosteroid biosynthesis I) [PMID 10982435]. Recent studies suggest that there is a crosstalk between these parallel pathways, implying that they are not totally autonomous. The operation of an early C-22 oxidation branch of the brassinosteroid biosynthetic pathway has also been demonstrated [PMID 12376657]. The existence of this alternative biosynthesis branch has been postulated from the study of the Arabidopsis thaliana sax1 and det2 mutants. This novel bypass pathway is composed of C22-hydroxylated compounds. The sax1 phenotype could be rescued by application of synthetic 22α-hydroxy-campest-4-en-3-one and 22α-hydroxy-5α-campestan-3-one. These compounds have since been detected in planta [PMID 12376657, 11489171]. This C22α-hydroxy pathway seems to be active in the dark as, under those conditions, its compounds can also phenotypically restore dwf4 and det2 [PMID 10377996]. The Arabidopsis DWF4 which encodes a CYP90B1 monooxygenase was subsequently cloned. In vitro kinetic analysis showed that the Km value for campesterol was 9 times lower than that for campestanol, and that the catalytic efficiency (Kcat/Km) for campesterol was 325 times higher than that for campestanol [PMID 16460510]. In Arabidopsis seedlings, the concentration of campesterol was found to be 58 times higher than that of campestanol. Taken together it suggests that campesterol is the major substrate of CYP90B1 and that the C-22 hydroxylation branch is the main route of brassinosteroid biosynthesis in plants (at least in Arabidopsis) [PMID 16460510]. Additional shortcuts by C-23 hydroxylation have also been detected recently [PMID 17138693].
